Histidine metabolism in Jonquetella anthropi DSM 22815
Subsystem of AGORA2 Jonquetella anthropi DSM 22815, a genome-scale metabolic model of Jonquetella anthropi DSM 22815, version 2.01. It holds 4 reactions and 4 genes.
Reactions are grouped by the subsystem they have in other AGORA2 strains.

1. Histidase, EC 4.3.1.3
   L-histidine => Ammonium + Urocanate  (cytoplasm)
   Genes: JONANDRAFT_RS03830

2. Urocanase, EC 4.2.1.49
   H2O + Urocanate => 4-Imidazolone-5-propanoate  (cytoplasm)
   Genes: JONANDRAFT_RS03905

3. Imidazolonepropionase, EC 3.5.2.7
   4-Imidazolone-5-propanoate + H2O => N-Formimidoyl-L-glutamate + H+  (cytoplasm)
   Genes: JONANDRAFT_RS03895

4. iad[c] amidohydrolase, EC 3.5.1.4
   H2O + Indole-3-acetamide => indole-3-acetate + Ammonium  (cytoplasm)
   Genes: JONANDRAFT_RS01500

Genes: JONANDRAFT_RS03830, JONANDRAFT_RS01500, JONANDRAFT_RS03895, JONANDRAFT_RS03905